XMP biosynthesis via de novo pathway in Geodermatophilus aquaeductus

Class: Purine metabolism. Proteins placed by automatic annotation (unreviewed entries).

Sub-pathway: XMP from IMP
Step 1 of 1: IMP dehydrogenase (EC 1.1.1.205). Genes: guaB (SAMN06273567_101140, A0A521AI82)
  IMP + NAD(+) + H2O = XMP + NADH + H(+) [RHEA:11708]
